Phosphatidylethanolamine biosynthesis in Achromobacter spanius

Class: Phospholipid metabolism. Proteins placed by automatic annotation (unreviewed entries).

Sub-pathway: phosphatidylethanolamine from CDP-diacylglycerol
Step 2 of 2: phosphatidylserine decarboxylase (EC 4.1.1.65). Genes: psd (CLM73_13435, A0A2S0I7Q3)
  a 1,2-diacyl-sn-glycero-3-phospho-L-serine + H(+) = a 1,2-diacyl-sn-glycero-3-phosphoethanolamine + CO2 [RHEA:20828]
